Regulon: Pbr008788.1 targets
Species: Pyrus bretschneideri
Database: PlantRegMap
Method: promoter motif matches that lie in conserved elements or pass the FunTFBS conservation filter

Targets with a functional binding site (FunTFBS) (3):
Pbr003933.1, Pbr032689.1, Pbr038191.1

Targets with a motif in a conserved element (17):
Pbr000191.1, Pbr001631.1, Pbr004229.1, Pbr006167.1, Pbr007035.1, Pbr009892.1, Pbr015328.1, Pbr017766.1, Pbr020180.1, Pbr024912.1, Pbr025840.1, Pbr028217.1, Pbr028792.1, Pbr029441.1, Pbr030141.1, Pbr035385.1, Pbr038706.1
